A KEGG organism pathway
Organism: Rosa chinensis (China rose) (Eukaryotes > Plants > Eudicots > Rose family)
Derived from the reference map by orthology, which does not show that the pathway is active here.

[Genes]
  112194022: chlorophyll a-b binding protein 6A, chloroplastic [K08907]
  112188269: photosystem I chlorophyll a/b-binding protein 6, chloroplastic [K08908]
  112197648: chlorophyll a-b binding protein, chloroplastic [K08908]
  112190434: chlorophyll a-b binding protein 8, chloroplastic [K08909]
  112179210: chlorophyll a-b binding protein P4, chloroplastic [K08910]
  112173375: photosystem I chlorophyll a/b-binding protein 5, chloroplastic [K08911]
  112165147: chlorophyll a-b binding protein 40, chloroplastic [K08912]
  112166164: chlorophyll a-b binding protein of LHCII type 1 [K08912]
  112168431: chlorophyll a-b binding protein of LHCII type 1 [K08912]
  112184868: light-harvesting complex I LH38 proteins [K08912]
  112191728: chlorophyll a-b binding protein of LHCII type 1 [K08912]
  112187584: chlorophyll a-b binding protein 151, chloroplastic [K08913]
  112187585: chlorophyll a-b binding protein 151, chloroplastic [K08913]
  121048785: chlorophyll a-b binding protein 151, chloroplastic [K08913]
  112201476: chlorophyll a-b binding protein 3, chloroplastic [K08914]
  112182382: chlorophyll a-b binding protein CP29.3, chloroplastic [K08915]
  112191879: chlorophyll a-b binding protein CP29.2, chloroplastic [K08915]
  112167025: chlorophyll a-b binding protein CP26, chloroplastic [K08916]
  112175197: chlorophyll a-b binding protein CP24 10A, chloroplastic [K08917]
  112175373: chlorophyll a-b binding protein 7, chloroplastic [K14172]

This pathway is Photosynthesis - antenna proteins - Rosa chinensis (China rose).
KEGG pathway rcn00196
Class: Metabolism > Energy metabolism

The chlorophyll-binding subunits of photosystems I and II are internal antenna light-harvesting proteins of oxygenic photosynthesis. The antenna proteins that exist in phycobilisomes in cyanobacteria and light-harvesting chlorophyll protein complexes in green plants act as peripheral antenna systems, enabling more efficient absorption of light energy.

[Related pathways]
  Photosynthesis
